A KEGG organism pathway
Organism: Elusimicrobium minutum (Prokaryotes > Bacteria > Elusimicrobiota > Elusimicrobium)
The steps and any description are KEGG's general ones. This genome's genes are matched to them by orthology.

Reactions:
  Hexadecanoic acid <=> Palmitoyl-CoA. ATP + Hexadecanoic acid + CoA <=> AMP + Palmitoyl-CoA + Diphosphate (R01280, EC 6.2.1.3). Catalysed by long-chain-fatty-acid---CoA ligase: Emin_1237.
  Acyl-carrier protein + Long-chain fatty acid <=> Long-chain acyl-[acyl-carrier protein]. ATP + Long-chain fatty acid + Acyl-carrier protein <=> AMP + Diphosphate + Long-chain acyl-[acyl-carrier protein] (R01406, EC 6.2.1.20). Catalysed by acyl-[acyl-carrier-protein]-phospholipid O-acyltransferase / long-chain-fatty-acid--[acyl-carrier-protein] ligase: Emin_1012.
  Primary alcohol <=> Aldehyde. Primary alcohol + NAD+ <=> Aldehyde + NADH + H+ (R00623, EC 1.1.1.1). Catalysed by acetaldehyde dehydrogenase / alcohol dehydrogenase: Emin_0755, Emin_0772.

This pathway is Fatty acid degradation - Elusimicrobium minutum.
KEGG pathway emi00071
Class: Metabolism > Lipid metabolism

Modules complete in this genome:
  beta-Oxidation, acyl-CoA synthesis (M00086)
